Cholesterol biosynthesis in Oncorhynchus tshawytscha

Class: Steroid biosynthesis. Proteins placed by automatic annotation (unreviewed entries).

Member: Delta(14)-sterol reductase (EC 1.3.1.70). Genes: TM7SF2 (A0A8C8HRY0)
  4,4-dimethyl-5alpha-cholesta-8,24-dien-3beta-ol + NADP(+) = 4,4-dimethyl-5alpha-cholesta-8,14,24-trien-3beta-ol + NADPH + H(+) [RHEA:18561]
Member: Delta(14)-sterol reductase (EC 1.3.1.70). Genes: LBR (A0A8C8IPS7)
  4,4-dimethyl-5alpha-cholesta-8,24-dien-3beta-ol + NADP(+) = 4,4-dimethyl-5alpha-cholesta-8,14,24-trien-3beta-ol + NADPH + H(+) [RHEA:18561]
  5alpha-cholest-8,14-dien-3beta-ol + NADPH + H(+) = 5alpha-cholest-8-en-3beta-ol + NADP(+) [RHEA:46456]
  4,4-dimethyl-8,14-cholestadien-3beta-ol + NADPH + H(+) = 4,4-dimethyl-5alpha-cholest-8-en-3beta-ol + NADP(+) [RHEA:46812]
Member: Delta(14)-sterol reductase (EC 1.3.1.70). Genes: TM7SF2 (A0A8C8HZC8)
  4,4-dimethyl-5alpha-cholesta-8,24-dien-3beta-ol + NADP(+) = 4,4-dimethyl-5alpha-cholesta-8,14,24-trien-3beta-ol + NADPH + H(+) [RHEA:18561]
  4,4-dimethyl-8,14-cholestadien-3beta-ol + NADPH + H(+) = 4,4-dimethyl-5alpha-cholest-8-en-3beta-ol + NADP(+) [RHEA:46812]
  5alpha-cholest-8,14-dien-3beta-ol + NADPH + H(+) = 5alpha-cholest-8-en-3beta-ol + NADP(+) [RHEA:46456]
Member: diphosphomevalonate decarboxylase (EC 4.1.1.33). Genes: LOC112249244 (A0A8C8FC32), mvda (A0A8C8FPC7)
  (R)-5-diphosphomevalonate + ATP = isopentenyl diphosphate + ADP + CO2 + phosphate [RHEA:23732]
Member: 7-dehydrocholesterol reductase (EC 1.3.1.21). Genes: DHCR7 (A0A8C8H177)
  cholesterol + NADP(+) = 7-dehydrocholesterol + NADPH + H(+) [RHEA:23984]
  7-dehydrodesmosterol + NADPH + H(+) = desmosterol + NADP(+) [RHEA:46740]
Member: Delta(14)-sterol reductase (EC 1.3.1.70). Genes: LBR (A0A8C8H6D8)
  5alpha-cholest-8,14-dien-3beta-ol + NADPH + H(+) = 5alpha-cholest-8-en-3beta-ol + NADP(+) [RHEA:46456]
  4,4-dimethyl-5alpha-cholesta-8,24-dien-3beta-ol + NADP(+) = 4,4-dimethyl-5alpha-cholesta-8,14,24-trien-3beta-ol + NADPH + H(+) [RHEA:18561]
  4,4-dimethyl-8,14-cholestadien-3beta-ol + NADPH + H(+) = 4,4-dimethyl-5alpha-cholest-8-en-3beta-ol + NADP(+) [RHEA:46812]
Member: Delta(14)-sterol reductase (EC 1.3.1.70). Genes: LBR (A0A8C8H212), TM7SF2 (A0A8C8M7B1)
  5alpha-cholest-8,14-dien-3beta-ol + NADPH + H(+) = 5alpha-cholest-8-en-3beta-ol + NADP(+) [RHEA:46456]
  4,4-dimethyl-8,14-cholestadien-3beta-ol + NADPH + H(+) = 4,4-dimethyl-5alpha-cholest-8-en-3beta-ol + NADP(+) [RHEA:46812]
  4,4-dimethyl-5alpha-cholesta-8,24-dien-3beta-ol + NADP(+) = 4,4-dimethyl-5alpha-cholesta-8,14,24-trien-3beta-ol + NADPH + H(+) [RHEA:18561]
Member: Delta(14)-sterol reductase (EC 1.3.1.70). Genes: LBR (A0A8C8H321)
  4,4-dimethyl-8,14-cholestadien-3beta-ol + NADPH + H(+) = 4,4-dimethyl-5alpha-cholest-8-en-3beta-ol + NADP(+) [RHEA:46812]
  4,4-dimethyl-5alpha-cholesta-8,24-dien-3beta-ol + NADP(+) = 4,4-dimethyl-5alpha-cholesta-8,14,24-trien-3beta-ol + NADPH + H(+) [RHEA:18561]
  5alpha-cholest-8,14-dien-3beta-ol + NADPH + H(+) = 5alpha-cholest-8-en-3beta-ol + NADP(+) [RHEA:46456]
Member: Delta(14)-sterol reductase (EC 1.3.1.70). Genes: LBR (A0A8C8ISE2)
  4,4-dimethyl-8,14-cholestadien-3beta-ol + NADPH + H(+) = 4,4-dimethyl-5alpha-cholest-8-en-3beta-ol + NADP(+) [RHEA:46812]
  5alpha-cholest-8,14-dien-3beta-ol + NADPH + H(+) = 5alpha-cholest-8-en-3beta-ol + NADP(+) [RHEA:46456]
  4,4-dimethyl-5alpha-cholesta-8,24-dien-3beta-ol + NADP(+) = 4,4-dimethyl-5alpha-cholesta-8,14,24-trien-3beta-ol + NADPH + H(+) [RHEA:18561]
